MapMan bin: Cell division > cell cycle organisation > cell cycle control > CYCLIN-dependent protein kinase complex > catalytic component CDKC
Species: Solanum lycopersicum
Database: MapMan bin assignment (MapMan store resource 539)
Identifier: 13.2.1.2.3
Parent bin: Cell division > cell cycle organisation > cell cycle control > CYCLIN-dependent protein kinase complex

Genes assigned to this bin (2):
- CDKC (cyclin dependent kinase C)
- LOC101268768 (cyclin-dependent kinase C-2)
